Mismatch repair - Shewanella japonica
KEGG pathway sja03430
Organism: Shewanella japonica (Prokaryotes > Bacteria > other Gammaproteobacteria > Shewanella)
Projected from a reference pathway through KEGG orthologs, so not all of it need apply to this organism.
Class: Genetic Information Processing > Replication and repair

## Genes
SJ2017_3570: DNA mismatch repair protein MutL [K03572]
SJ2017_1217: DNA mismatch repair protein MutH [K03573]
SJ2017_3667: ATP-dependent DNA helicase UvrD [K03657; EC 5.6.2.4]
SJ2017_2412: Exodeoxyribonuclease I [K01141; EC 3.1.11.1]
SJ2017_3020: exodeoxyribonuclease VII large subunit [K03601; EC 3.1.11.6]
SJ2017_2892: exodeoxyribonuclease VII small subunit [K03602; EC 3.1.11.6]
SJ2017_3357: Single-stranded-DNA-specific exonuclease RecJ [K07462; EC 3.1.-.-]
SJ2017_0489: Single-stranded DNA-binding protein [K03111]
SJ2017_1416: DNA polymerase III subunit alpha [K02337; EC 2.7.7.7]
SJ2017_0002: DNA polymerase III subunit beta [K02338; EC 2.7.7.7]
SJ2017_2565: DNA polymerase III subunit gamma/tau [K02343; EC 2.7.7.7]
SJ2017_1008: DNA polymerase III subunit delta [K02340; EC 2.7.7.7]
SJ2017_1786: DNA polymerase III subunit delta' [K02341; EC 2.7.7.7]
SJ2017_4200: DNA polymerase III subunit epsilon [K02342; EC 2.7.7.7]
SJ2017_2536: DNA polymerase III subunit epsilon [K02342; EC 2.7.7.7]
SJ2017_1825: DNA polymerase III subunit epsilon [K02342; EC 2.7.7.7]
SJ2017_1887: Exonuclease [K02342; EC 2.7.7.7]
SJ2017_1141: DNA polymerase III subunit chi [K02339; EC 2.7.7.7]
SJ2017_2617: DNA ligase [K01972; EC 6.5.1.2]
SJ2017_3938: DNA adenine methylase [K06223; EC 2.1.1.72]
SJ2017_0800: DNA methyltransferase [K06223; EC 2.1.1.72]
